Organism: Vibrio celticus. Proteins placed by automatic annotation (unreviewed entries).

Sub-pathway: isopentenyl diphosphate from 1-deoxy-D-xylulose 5-phosphate
Step 1 of 6: 1-deoxy-D-xylulose-5-phosphate reductoisomerase (EC 1.1.1.267). Genes: dxr (VCE7224_00158, A0A1C3J8F0)
  2-C-methyl-D-erythritol 4-phosphate + NADP(+) = 1-deoxy-D-xylulose 5-phosphate + NADPH + H(+) [RHEA:13717]
Step 2 of 6: 2-C-methyl-D-erythritol 4-phosphate cytidylyltransferase (EC 2.7.7.60). Genes: ispD (VCE7224_02452, A0A1C3JF15)
  2-C-methyl-D-erythritol 4-phosphate + CTP + H(+) = 4-CDP-2-C-methyl-D-erythritol + diphosphate [RHEA:13429]
Step 3 of 6: 4-(cytidine 5'-diphospho)-2-C-methyl-D-erythritol kinase (EC 2.7.1.148). Genes: ispE (VCE7224_00796, A0A1C3JA91)
  4-CDP-2-C-methyl-D-erythritol + ATP = 4-CDP-2-C-methyl-D-erythritol 2-phosphate + ADP + H(+) [RHEA:18437]
Step 4 of 6: 2-C-methyl-D-erythritol 2,4-cyclodiphosphate synthase (EC 4.6.1.12). Genes: ispF (VCE7224_02453, A0A1C3JEX4)
  4-CDP-2-C-methyl-D-erythritol 2-phosphate = 2-C-methyl-D-erythritol 2,4-cyclic diphosphate + CMP [RHEA:23864]
Step 5 of 6: (E)-4-hydroxy-3-methylbut-2-enyl-diphosphate synthase (flavodoxin) (EC 1.17.7.3). Genes: ispG (VCE7224_04637, A0A1C3JKY3)
  (2E)-4-hydroxy-3-methylbut-2-enyl diphosphate + oxidized [flavodoxin] + H2O + 2 H(+) = 2-C-methyl-D-erythritol 2,4-cyclic diphosphate + reduced [flavodoxin] [RHEA:43604]
Step 6 of 6: 4-hydroxy-3-methylbut-2-enyl diphosphate reductase (EC 1.17.7.4). Genes: ispH (VCE7224_02736, A0A1C3JG09)
  dimethylallyl diphosphate + 2 oxidized [2Fe-2S]-[ferredoxin] + H2O = (2E)-4-hydroxy-3-methylbut-2-enyl diphosphate + 2 reduced [2Fe-2S]-[ferredoxin] + 2 H(+) [RHEA:24825]
  isopentenyl diphosphate + 2 oxidized [2Fe-2S]-[ferredoxin] + H2O = (2E)-4-hydroxy-3-methylbut-2-enyl diphosphate + 2 reduced [2Fe-2S]-[ferredoxin] + 2 H(+) [RHEA:24488]

Pathway: isopentenyl diphosphate biosynthesis via DXP pathway (isoprenoid biosynthesis) in Vibrio celticus.
